A KEGG organism pathway
Organism: Rousettus aegyptiacus (Egyptian rousette) (Eukaryotes > Animals > Mammals > Chiroptera)
The steps and any description are KEGG's general ones. This genome's genes are matched to them by orthology.

## Interactions and regulation (reference wiring, genes placed by orthology)
  Key: -> activation, -| inhibition, => induced expression, =| repressed expression, --- binding, -+- dissociation, ..> indirect effect, -/- lost interaction, ... state change.
  AMFR -> the complex of UBA52 group (UBA52, RPS27A, UBB, UBC, 107503842 [RP-L40e], 107516638 [RP-L40e], 107497131 [RP-S27Ae], 118610000 [RP-S27Ae], 118610021 [RP-S27Ae]) + MFN1 group (MFN1, MFN2, RHOT1, RHOT2, FKBP8, TOMM70, 107507537 [MFN2]) (ubiquitination)
  SMURF2/SMURF1 -> the complex of UBA52 group + MFN1 group (ubiquitination)
  TRAF2 -> the complex of UBA52 group + MFN1 group (ubiquitination)
  MARCHF5 -> the complex of UBA52 group + MFN1 group (ubiquitination)
  AMBRA1 -> PINK1; HUWE1
  PINK1 -> BCL2L1 (phosphorylation)
  BCL2L1 -| PGAM5
  PGAM5 -| FUNDC1 (dephosphorylation)
  FUNDC1 --- GABARAPL1 group (GABARAPL1, GABARAPL2, GABARAP, MAP1LC3A, MAP1LC3B, 107507227 [MAP1LC])
  HUWE1 -> the complex of UBA52 group + MFN1 group (ubiquitination)
  the complex of PINK1 + TOMM40L/TOMM40 + TOMM70 + TOMM20 + TOMM7 -> SIAH1; ARIH1; BECN2/BECN1
  the complex of PINK1 + TOMM40L/TOMM40 + TOMM70 + TOMM20 + TOMM7 -> PRKN (phosphorylation)
  ARIH1 -> the complex of UBA52 group + MFN1 group (ubiquitination)
  SIAH1 -> the complex of UBA52 group + MFN1 group (ubiquitination)
  PRKN -> the complex of UBA52 group + MFN1 group (ubiquitination)
  PRKN -| MFN2/107507537 [MFN2]
  MFN2/107507537 [MFN2] --- OPA1
  MUL1 -> the complex of UBA52 group + MFN1 group (ubiquitination)
  TBK1 -> SQSTM1; CALCOCO2; OPTN (phosphorylation)
  CALCOCO2 --- GABARAPL1 group
  SQSTM1 --- GABARAPL1 group
  OPTN --- GABARAPL1 group
  USP8 -> PRKN
  USP15 -| MFN1 group
  MFN1 group --- TAX1BP1; SQSTM1; CALCOCO2; OPTN; NBR1
  TAX1BP1 --- GABARAPL1 group
  NBR1 --- GABARAPL1 group
  USP30 -| MFN1 group
  CSNK2A2/CSNK2A1/CSNK2B -| FUNDC1 (phosphorylation)
  SRC -| FUNDC1 (phosphorylation)
  ULK1 -> FUNDC1; BNIP3; BNIP3L (phosphorylation)
  BNIP3L --- GABARAPL1 group
  BNIP3 --- GABARAPL1 group
  EIF2AK3 phosphorylates EIF2S1
  EIF2S1 -> ATF4
  ATF4 => PRKN
  HRAS group (HRAS, KRAS, NRAS, MRAS, RRAS, RRAS2) -> HIF1A/107505295 [HIF1A] (indirect effect)
  HIF1A/107505295 [HIF1A] => BNIP3; BNIP3L
  MAPK8/MAPK9/MAPK10 -> JUN (phosphorylation)
  E2F1 => BNIP3
  RELA =| BNIP3
  BCL2L13 --- GABARAPL1 group
  FKBP8 --- GABARAPL1 group
  MUL1 --- GABARAPL1 group
  SAMM50 --- GABARAPL1 group
  PHB2 --- GABARAPL1 group
  NLRX1 --- GABARAPL1 group
  MTX3/MTX2/MTX1 --- GABARAPL1 group
  FOXO3 -> CITED2
  CITED2 =| BNIP3L
  SP1 => BNIP3L
  TP53 => BNIP3L
  RABGEF1 -> RAB5A/RAB5B/RAB5C
  the complex of MON1B/MON1A + CCZ1 -> RAB7A/RAB7B
  PRKN -> MITF; TFEB; TFE3 (indirect effect)
  FIS1 -> TBC1D15/TBC1D17
  TBC1D15/TBC1D17 -> RAB7A/RAB7B

## Genes
  HRAS (107507127): GTPase HRas isoform X1 [K02833]
  UBA52 (107503736): ubiquitin-60S ribosomal protein L40 [K02927]
  107503842: LOW QUALITY PROTEIN: ubiquitin-like [K02927]
  107516638: ubiquitin-large subunit ribosomal protein L40e [K02927]
  107497131: ubiquitin-60S ribosomal protein L40-like [K02977]
  RPS27A (107519689): ubiquitin-40S ribosomal protein S27a [K02977]
  118610000: ubiquitin-small subunit ribosomal protein S27Ae [K02977]
  118610021: ubiquitin-small subunit ribosomal protein S27Ae [K02977]
  CSNK2A2 (107502669): casein kinase II subunit alpha' isoform X1 [K03097; EC 2.7.11.1]
  CSNK2A1 (107512905): casein kinase II subunit alpha isoform X1 [K03097; EC 2.7.11.1]
  CSNK2B (107498463): casein kinase II subunit beta [K03115]
  TRAF2 (107503081): TNF receptor-associated factor 2 isoform X3 [K03173; EC 2.3.2.27]
  EIF2S1 (107503258): eukaryotic translation initiation factor 2 subunit 1 [K03237]
  ATF4 (107500816): cyclic AMP-dependent transcription factor ATF-4 [K04374]
  MAPK8 (107509910): mitogen-activated protein kinase 8 isoform X1 [K04440; EC 2.7.11.24]
  MAPK9 (107512328): mitogen-activated protein kinase 9 isoform X1 [K04440; EC 2.7.11.24]
  MAPK10 (107515392): mitogen-activated protein kinase 10 isoform X1 [K04440; EC 2.7.11.24]
  JUN (107518352): transcription factor AP-1 [K04448]
  TP53 (107515689): cellular tumor antigen p53 isoform X1 [K04451]
  SIAH1 (107512258): E3 ubiquitin-protein ligase SIAH1 isoform X1 [K04506; EC 2.3.2.27]
  PRKN (107501685): E3 ubiquitin-protein ligase parkin isoform X1 [K04556; EC 2.3.2.31]
  BCL2L1 (107512887): bcl-2-like protein 1 isoform X1 [K04570]
  SMURF2 (107502145): E3 ubiquitin-protein ligase SMURF2 isoform X2 [K04678; EC 2.3.2.26]
  SMURF1 (107517498): E3 ubiquitin-protein ligase SMURF1 isoform X1 [K04678; EC 2.3.2.26]
  SP1 (107509855): transcription factor Sp1 [K04684]
  RELA (107497522): transcription factor p65 [K04735]
  TBK1 (107508222): serine/threonine-protein kinase TBK1 isoform X1 [K05410; EC 2.7.11.10]
  PINK1 (107513041): serine/threonine-protein kinase PINK1, mitochondrial [K05688; EC 2.7.11.1]
  SRC (107512598): proto-oncogene tyrosine-protein kinase Src isoform X1 [K05704; EC 2.7.10.2]
  107507537: mitofusin-2-like [K06030; EC 3.6.5.-]
  MFN2 (107513128): mitofusin-2 [K06030; EC 3.6.5.-]
  SAMM50 (107505536): sorting and assembly machinery component 50 homolog isoform X2 [K07277]
  KRAS (107497434): GTPase KRas isoform X1 [K07827]
  NRAS (107499847): LOW QUALITY PROTEIN: GTPase NRas [K07828]
  RRAS (107498824): ras-related protein R-Ras isoform X1 [K07829]
  RRAS2 (107521687): ras-related protein R-Ras2 [K07830]
  MRAS (107513955): ras-related protein M-Ras isoform X1 [K07831]
  RHOT1 (107514633): mitochondrial Rho GTPase 1 [K07870; EC 3.6.5.-]
  RHOT2 (107506119): mitochondrial Rho GTPase 2 [K07871; EC 3.6.5.-]
  RAB5A (107497819): ras-related protein Rab-5A [K07887]
  RAB5B (107521267): ras-related protein Rab-5B [K07888]
  RAB5C (107513817): ras-related protein Rab-5C [K07889]
  RAB7A (107497029): ras-related protein Rab-7a [K07897; EC 3.6.5.2]
  RAB7B (107508859): ras-related protein Rab-7b isoform X2 [K07898]
  107505295: hypoxia-inducible factor 1-alpha [K08268]
  HIF1A (107509336): hypoxia-inducible factor 1-alpha [K08268]
  BECN2 (107497279): beclin-2 [K08334]
  BECN1 (107513845): beclin-1 [K08334]
  GABARAPL1 (107502081): gamma-aminobutyric acid receptor-associated protein-like 1 [K08341]
  GABARAPL2 (107502684): gamma-aminobutyric acid receptor-associated protein-like 2 [K08341]
  GABARAP (107509521): GABA(A) receptor-associated protein [K08341]
  UBC (107502549): LOW QUALITY PROTEIN: polyubiquitin-C [K08770]
  UBB (107511054): polyubiquitin-B isoform X2 [K08770]
  EIF2AK3 (107512376): eukaryotic translation initiation factor 2-alpha kinase 3 isoform X1 [K08860; EC 2.7.11.1]
  TFE3 (107515012): transcription factor E3 [K09105]
  FOXO3 (107518480): forkhead box protein O3 [K09408]
  MITF (107509178): microphthalmia-associated transcription factor isoform X1 [K09455]
  FKBP8 (107503731): peptidyl-prolyl cis-trans isomerase FKBP8 isoform X1 [K09574; EC 5.2.1.8]
  MAP1LC3A (107500801): microtubule-associated proteins 1A/1B light chain 3A [K10435]
  MAP1LC3B (107502341): microtubule-associated proteins 1A/1B light chain 3B [K10435]
  107507227: LOW QUALITY PROTEIN: microtubule-associated proteins 1A/1B light chain 3C-like [K10435]
  HUWE1 (107506611): LOW QUALITY PROTEIN: E3 ubiquitin-protein ligase HUWE1 [K10592; EC 2.3.2.26]
  AMFR (107499658): E3 ubiquitin-protein ligase AMFR isoform X1 [K10636; EC 2.3.2.36]
  MARCHF5 (107514006): E3 ubiquitin-protein ligase MARCH5 [K10660; EC 2.3.2.27]
  TOMM40L (107504679): mitochondrial import receptor subunit TOM40B [K11518]
  TOMM40 (107513476): mitochondrial import receptor subunit TOM40 homolog [K11518]
  USP8 (107501961): LOW QUALITY PROTEIN: ubiquitin carboxyl-terminal hydrolase 8 [K11839; EC 3.4.19.12]
  USP30 (107500142): ubiquitin carboxyl-terminal hydrolase 30 [K11851; EC 3.4.19.12]
  ARIH1 (107501086): E3 ubiquitin-protein ligase ARIH1 [K11968; EC 2.3.2.31]
  NLRX1 (107507929): NLR family member X1 [K12653]
  VCP (107502827): LOW QUALITY PROTEIN: transitional endoplasmic reticulum ATPase [K13525]
  SQSTM1 (107512321): sequestosome-1 isoform X1 [K14381]
  BNIP3 (107517146): BCL2/adenovirus E1B 19 kDa protein-interacting protein 3 [K15464]
  BNIP3L (107515451): BCL2/adenovirus E1B 19 kDa protein-interacting protein 3-like isoform X1 [K15465]
  BCL2L13 (107500416): Bcl-2-like protein 13 [K15485]
  TFEB (107501976): transcription factor EB [K15590]
  PGAM5 (107511554): serine/threonine-protein phosphatase PGAM5, mitochondrial isoform X1 [K15637; EC 3.1.3.16]
  MUL1 (107513038): mitochondrial ubiquitin ligase activator of NFKB 1 [K15688; EC 2.3.2.27]
  OPA1 (107505921): dynamin-like 120 kDa protein, mitochondrial isoform X1 [K17079; EC 3.6.5.5]
  PHB2 (107519814): prohibitin-2 [K17081]
  E2F1 (107519491): transcription factor E2F1 [K17454]
  TOMM70 (107510799): mitochondrial import receptor subunit TOM70 [K17768]
  TOMM20 (107520061): mitochondrial import receptor subunit TOM20 homolog [K17770]
  TOMM7 (107518154): mitochondrial import receptor subunit TOM7 homolog [K17771]
  MTX3 (107497252): metaxin [K17776]
  MTX2 (107504872): metaxin [K17776]
  MTX1 (107521507): metaxin [K17776]
  ATG9A (107516752): autophagy-related protein 9A isoform X1 [K17907]
  ATG9B (107520320): autophagy-related protein 9B [K17907]
  FIS1 (107511777): mitochondrial fission 1 protein [K17969]
  AMBRA1 (107511862): activating molecule in BECN1-regulated autophagy protein 1 isoform X1 [K17985]
  FUNDC1 (107521709): FUN14 domain-containing protein 1 [K17986]
  NBR1 (107513859): next to BRCA1 gene 1 protein isoform X1 [K17987]
  TBC1D17 (107500363): TBC1 domain family member 17 [K19945]
  OPTN (107504847): optineurin isoform X1 [K19946]
  RABGEF1 (107507433): Rab5 GDP/GTP exchange factor [K20131]
  TBC1D15 (107512625): TBC1 domain family member 15 [K20168]
  MON1B (107501863): vacuolar fusion protein MON1 [K20195]
  MON1A (107513369): vacuolar fusion protein MON1 [K20195]
  USP15 (107513738): ubiquitin carboxyl-terminal hydrolase 15 isoform X1 [K21343; EC 3.4.19.12]
  TAX1BP1 (107505679): tax1-binding protein 1 [K21347]
  CALCOCO2 (107520691): calcium-binding and coiled-coil domain-containing protein 2 isoform X2 [K21348]
  MFN1 (107518226): mitofusin-1 [K21356; EC 3.6.5.-]
  ULK1 (107511543): serine/threonine-protein kinase ULK1 isoform X1 [K21357; EC 2.7.11.1]
  CITED2 (107503865): Cbp/p300-interacting transactivator 2 [K21361]
  CCZ1 (107515915): vacuolar fusion protein CCZ1, animal type [K27045]

This pathway is Mitophagy - animal - Rousettus aegyptiacus (Egyptian rousette).
KEGG pathway ray04137
Class: Cellular Processes > Transport and catabolism
